Protein biosynthesis > ribosome biogenesis > small ribosomal subunit (SSU) > SSU proteome > component RPS5
Triticum dicoccoides, MapMan bin assignment (PLAZA 5.0)

Identifier: 17.1.3.1.6
Parent bin: Protein biosynthesis > ribosome biogenesis > small ribosomal subunit (SSU) > SSU proteome

Genes assigned to this bin (1):
- TRIDC3AG010340
